MapMan bin: RNA > regulation of transcription > MYB-related transcription factor family;RNA > regulation of transcription > MYB domain transcription factor family;RNA
Species: Chlamydomonas reinhardtii
Database: MapMan bin assignment (MapMan 3, JGI v5.5)
Parent bin: RNA > regulation of transcription > MYB-related transcription factor family;RNA > regulation of transcription
Child terms with annotated genes: RNA > regulation of transcription > MYB-related transcription factor family;RNA > regulation of transcription > MYB domain transcription factor family;RNA > regulation of transcription (1)

RNA > regulation of transcription > MYB-related transcription factor family;RNA > regulation of transcription > MYB domain transcription factor family;RNA > regulation of transcription (1):
CHLRE_12g495100v5
